D-Amino acid metabolism - Vibrio vulnificus 93U204
KEGG pathway vvl00470
Organism: Vibrio vulnificus 93U204 (Prokaryotes > Bacteria > other Gammaproteobacteria > Vibrio)
Derived from the reference map by orthology, which does not show that the pathway is active here.
Class: Metabolism > Metabolism of other amino acids

Reactions:
* L-Arginine <=> D-Arginine (R00567, EC 5.1.1.10). Catalysed by amino-acid racemase: alr (VV93_v1c39720).
* L-Alanine <=> D-Alanine (R00401, EC 5.1.1.1). Catalysed by alanine racemase: alr (VV93_v1c27070).
* D-Alanine => D-Alanyl-D-alanine. ATP + 2 D-Alanine <=> ADP + Orthophosphate + D-Alanyl-D-alanine (R01150, EC 6.3.2.4). Catalysed by D-alanine-D-alanine ligase: ddl (VV93_v1c37750).
* L-Glutamine <=> D-Glutamine (R00579, EC 5.1.1.10). Catalysed by amino-acid racemase: alr.
* D-Glutamine => D-Glutamate. D-Glutamine + H2O <=> D-Glutamate + Ammonia (R01579, EC 3.5.1.2). Catalysed by glutaminase: VV93_v1c25880.
* D-Glutamate => UDP-N-acetylmuramoyl-L-alanyl-D-glutamate. ATP + UDP-N-acetylmuramoyl-L-alanine + D-Glutamate <=> ADP + Orthophosphate + UDP-N-acetylmuramoyl-L-alanyl-D-glutamate (R02783, EC 6.3.2.9). Catalysed by UDP-N-acetylmuramoylalanine--D-glutamate ligase: murD (VV93_v1c05550).
* L-Glutamate <=> D-Glutamate (R00260, EC 5.1.1.3). Catalysed by glutamate racemase: VV93_v1c01560.
* L-Serine <=> D-Serine (R00589, EC 5.1.1.10). Catalysed by amino-acid racemase: alr.
* L-Ornithine <=> D-Ornithine (R00672, EC 5.1.1.10). Catalysed by amino-acid racemase: alr.
* D-Phenylalanine => Phenylpyruvate. D-Phenylalanine + H2O + Quinone <=> Phenylpyruvate + Ammonia + Hydroquinone (R01374, EC 1.4.5.1). Catalysed by D-amino-acid dehydrogenase: VV93_v1c07260.
* L-Cysteine <=> D-Cysteine (R00903, EC 5.1.1.10). Catalysed by amino-acid racemase: alr.
* LL-2,6-Diaminoheptanedioate <=> meso-2,6-Diaminoheptanedioate (R02735, EC 5.1.1.7). Catalysed by diaminopimelate epimerase: dapF (VV93_v1c00770).
* meso-2,6-Diaminoheptanedioate => L-Lysine. meso-2,6-Diaminoheptanedioate <=> L-Lysine + CO2 (R00451, EC 4.1.1.20). Catalysed by diaminopimelate decarboxylase: VV93_v1c00760.
* L-Lysine <=> D-Lysine (R00460, EC 5.1.1.10). Catalysed by amino-acid racemase: alr.

Compounds on the reference map, across all species:
Pyruvate; L-Glutamate; 2-Oxoglutarate; Oxaloacetate; Glycine; L-Alanine; L-Lysine; L-Aspartate; L-Arginine; L-Glutamine; L-Serine; L-Methionine; L-Ornithine; L-Phenylalanine; Acetaldehyde; L-Cysteine; D-Alanine; Putrescine; L-Histidine; L-Proline; Phenylpyruvate; L-Threonine; D-Glutamate; D-Aspartate; 5-Aminopentanoate; 2,5-Dioxopentanoate; D-Ornithine; N-Acetyl-L-glutamate; LL-2,6-Diaminoheptanedioate; meso-2,6-Diaminoheptanedioate; UDP-N-acetylmuramoyl-L-alanyl-D-glutamate; D-Lysine; D-Serine; D-Proline; D-Arginine; D-Cysteine; D-Glutamine; D-Threonine; D-Methionine; D-Alanyl-D-alanine; 5-Amino-2-oxopentanoic acid; Hydroxyproline; 4-Methylthio-2-oxobutanoic acid; Bacitracin; Cadaverine; D-Lombricine; 5-Oxo-D-proline; D-Phenylalanine; N-Phospho-D-lombricine; 6-Amino-2-oxohexanoate; 2-Amino-4-oxopentanoic acid; cis-4-Hydroxy-D-proline; 1-Pyrroline-2-carboxylate; 5-Guanidino-2-oxopentanoate; 5-D-Glutamyl-D-glutamyl-peptide; (2R,4S)-2,4-Diaminopentanoate; O-D-Alanyl-poly(ribitol phosphate); 1-Pyrroline-4-hydroxy-2-carboxylate; D-Alanyl-alanyl-poly(glycerolphosphate); (2R,5S)-2,5-Diaminohexanoate; N-Acetyl-D-phenylalanine; 2-Amino-5-oxohexanoate; Linatine; 2-Oxo-4-hydroxy-5-aminovalerate; Pyrrole-2-carboxylate; D-Histidine; Staphylopine; (2S)-2-Amino-4-{[(1R)-1-carboxy-2-(1H-imidazol-4-yl)ethyl]amino}butanoate; N-Acetyl-D-glutamate

Related pathways:
* Glycolysis / Gluconeogenesis; Citrate cycle (TCA cycle); Alanine, aspartate and glutamate metabolism; Glycine, serine and threonine metabolism; Cysteine and methionine metabolism; Lysine biosynthesis; Lysine degradation; Arginine and proline metabolism; Histidine metabolism; Phenylalanine metabolism; Peptidoglycan biosynthesis; Pyruvate metabolism
